Carbohydrate metabolism > sucrose metabolism
Arabidopsis thaliana, MapMan bin assignment (Mercator4 X4, Ensembl Plants 39)

Identifier: 3.1
Parent bin: Carbohydrate metabolism
Child terms with annotated genes: Carbohydrate metabolism > sucrose metabolism > triose-phosphate translocation (1); Carbohydrate metabolism > sucrose metabolism > synthesis (13); Carbohydrate metabolism > sucrose metabolism > degradation (25)

Carbohydrate metabolism > sucrose metabolism > triose-phosphate translocation (1):
- APE2 (Glucose-6-phosphate/phosphate translocator-like protein)

Carbohydrate metabolism > sucrose metabolism > synthesis (13):
AT2G35840, AT3G54270, AT5G42740, ATSPS4F, FBA4, FBA5, FBA6, FBA7, PGM2, SPP1, SPP2, UGP1, UGP2

Carbohydrate metabolism > sucrose metabolism > degradation (25):
- AT1G06030 (pfkB-like carbohydrate kinase family protein)
- AT1G47845 (hexokinase)
- AT1G62660 (Glycosyl hydrolases family 32 protein)
- AT2G31390 (pfkB-like carbohydrate kinase family protein)
- AT4G10260 (pfkB-like carbohydrate kinase family protein)
- AT5G51830 (pfkB-like carbohydrate kinase family protein)
- ATBETAFRUCT4 (Glycosyl hydrolases family 32 protein)
- ATBFRUCT1 (Glycosyl hydrolases family 32 protein)
- ATHXK4 (Hexokinase)
- CWINV2 (cell wall invertase 2)
- cwINV4 (cell wall invertase 4)
- CWINV5 (cell wall invertase 5)
- cwINV6 (6-&1-fructan exohydrolase)
- FRUCT5 (beta-fructofuranosidase 5)
- HKL1 (hexokinase-like 1)
- HKL3 (hexokinase-like 3)
- HXK1 (hexokinase 1)
- HXK2 (hexokinase 2)
- HXK3 (hexokinase 3)
- SUS1 (sucrose synthase 1)
- SUS2
- SUS3 (sucrose synthase 3)
- SUS4 (sucrose synthase 4)
- SUS5 (sucrose synthase 5)
- SUS6 (sucrose synthase 6)
